A KEGG organism pathway
Organism: Pseudomonas juntendi (Prokaryotes > Bacteria > other Gammaproteobacteria > Pseudomonas)
Genes are placed on KEGG's reference pathway by orthology. The organism may not use every step.

[Reactions]
alpha-Aminopropiononitrile => Alanine. alpha-Aminopropiononitrile + 2 H2O <=> Alanine + Ammonia (R03542, EC 3.5.5.1). Catalysed by nitrilase: L1P09_15210.
gamma-Amino-gamma-cyanobutanoate => Glutamate. gamma-Amino-gamma-cyanobutanoate + 2 H2O <=> Glutamate + Ammonia (R01887, EC 3.5.5.1). Catalysed by nitrilase: L1P09_15210.
L-Asparagine => L-Aspartate. L-Asparagine + H2O <=> L-Aspartate + Ammonia (R00485, EC 3.5.1.1). Catalysed by L-asparaginase: L1P09_02385, L1P09_19305.
3-Cyano-L-alanine => gamma-Glutamyl-beta-cyanoalanine. 3-Cyano-L-alanine + L-Glutamate <=> gamma-Glutamyl-beta-cyanoalanine + H2O (R03970, EC 2.3.2.2). Catalysed by gamma-glutamyltranspeptidase / glutathione hydrolase: ggt (L1P09_13815), ggt (L1P09_21350).
3-Aminopropiononitrile => gamma-Glutamyl-beta-aminopropiononitrile. 3-Aminopropiononitrile + L-Glutamate <=> gamma-Glutamyl-beta-aminopropiononitrile + H2O (R03971, EC 2.3.2.2). Catalysed by gamma-glutamyltranspeptidase / glutathione hydrolase: ggt.
Dhurrin => (S)-4-Hydroxymandelonitrile. Dhurrin + H2O <=> (S)-4-Hydroxymandelonitrile + beta-D-Glucose (R10035, EC 3.2.1.21). Catalysed by beta-glucosidase: bglX (L1P09_20100).
Glycine <=> L-Serine. 5,10-Methylenetetrahydrofolate + Glycine + H2O <=> Tetrahydrofolate + L-Serine (R00945, EC 2.1.2.1). Catalysed by glycine hydroxymethyltransferase: L1P09_01470, L1P09_03225.
Prunasin => Mandelonitrile. Prunasin + H2O <=> Mandelonitrile + D-Glucose (R02558, EC 3.2.1.21). Catalysed by beta-glucosidase: bglX.
Amygdalin => Prunasin. Prunasin + D-Glucose <=> Amygdalin + H2O (R02985, EC 3.2.1.21). Catalysed by beta-glucosidase: bglX.
Lotaustralin => (2R)-2-Hydroxy-2-methylbutanenitrile. Lotaustralin + H2O <=> (2R)-2-Hydroxy-2-methylbutanenitrile + beta-D-Glucose (R10039, EC 3.2.1.21). Catalysed by beta-glucosidase: bglX.
Linamarin => Acetone cyanohydrin. Linamarin + H2O <=> Acetone cyanohydrin + beta-D-Glucose (R10040, EC 3.2.1.21). Catalysed by beta-glucosidase: bglX.

Name of this pathway: Cyanoamino acid metabolism - Pseudomonas juntendi
KEGG pathway pju00460
Class: Metabolism > Metabolism of other amino acids
